Organism: Oryza sativa Kitaake
Source: MapMan bin assignment (PLAZA 5.0)

Genes assigned to this bin (1):
- OsKitaake01g226400

MapMan bin: RNA processing > organelle machinery > RNA modification > C-to-U RNA editing > PPR-type RNA editing factor activities > RNA editing factor (MEF7)
Identifier: 16.11.3.3.4.5
Parent bin: RNA processing > organelle machinery > RNA modification > C-to-U RNA editing > PPR-type RNA editing factor activities
